A KEGG organism pathway
Organism: Candidatus Nanosynbacter featherlites (Prokaryotes > Bacteria > Bacteria incertae sedis > Nanosynbacter)
Derived from the reference map by orthology, which does not show that the pathway is active here.
Only part of this genome's gene assignments is listed here.

[Reactions]
- UDP-N-acetyl-3-(1-carboxyvinyl)-D-glucosamine => UDP-N-acetylmuramate. UDP-N-acetylmuramate + NAD+ <=> UDP-N-acetyl-3-(1-carboxyvinyl)-D-glucosamine + NADH + H+ (R03191, EC 1.3.1.98). Catalysed by UDP-N-acetylmuramate dehydrogenase: murB (FBF37_03140).
- UDP-N-acetyl-3-(1-carboxyvinyl)-D-glucosamine => UDP-N-acetylmuramate. UDP-N-acetylmuramate + NADP+ <=> UDP-N-acetyl-3-(1-carboxyvinyl)-D-glucosamine + NADPH + H+ (R03192, EC 1.3.1.98). Catalysed by UDP-N-acetylmuramate dehydrogenase: murB.
- D-Glucose 1-phosphate <=> UDP-glucose. UTP + D-Glucose 1-phosphate <=> Diphosphate + UDP-glucose (R00289, EC 2.7.7.9). Catalysed by UTP--glucose-1-phosphate uridylyltransferase: FBF37_00820, FBF37_02455.
- UDP-glucose <=> UDP-alpha-D-galactose (R00291, EC 5.1.3.2). Catalysed by UDP-glucose 4-epimerase: galE (FBF37_03905).
- D-Glucose 1-phosphate => dTDP-glucose. dTTP + D-Glucose 1-phosphate <=> Diphosphate + dTDP-glucose (R02328, EC 2.7.7.24). Catalysed by glucose-1-phosphate thymidylyltransferase: rfbA (FBF37_03955).

Name of this pathway: Amino sugar and nucleotide sugar metabolism - Candidatus Nanosynbacter featherlites
KEGG pathway nft00520
Class: Metabolism > Glycan biosynthesis and metabolism
